Ubiquinone biosynthesis in Photobacterium sanctipauli

Class: Cofactor biosynthesis. Proteins placed by automatic annotation (unreviewed entries).

Member: chorismate lyase (EC 4.1.3.40). Genes: ubiC (C9I98_13245, A0A2T3NSU5)
  chorismate = 4-hydroxybenzoate + pyruvate [RHEA:16505]
Member: 4-hydroxybenzoate polyprenyltransferase (EC 2.5.1.39). Genes: ubiA (C9I98_13240, A0A2T3NSW0)
  all-trans-octaprenyl diphosphate + 4-hydroxybenzoate = 4-hydroxy-3-(all-trans-octaprenyl)benzoate + diphosphate [RHEA:27782]
Member: 2-methoxy-6-polyprenyl-1,4-benzoquinol methylase (EC 2.1.1.201); demethylmenaquinone methyltransferase (EC 2.1.1.163). Genes: ubiE (C9I98_13525, A0A2T3NT38)
  a 2-methoxy-6-(all-trans-polyprenyl)benzene-1,4-diol + S-adenosyl-L-methionine = a 5-methoxy-2-methyl-3-(all-trans-polyprenyl)benzene-1,4-diol + S-adenosyl-L-homocysteine + H(+) [RHEA:28286]
  a 2-demethylmenaquinol + S-adenosyl-L-methionine = a menaquinol + S-adenosyl-L-homocysteine + H(+) [RHEA:42640]
Member: 3-demethylubiquinol 3-O-methyltransferase (EC 2.1.1.64); 2-polyprenyl-6-hydroxyphenol methylase (EC 2.1.1.222). Genes: ubiG (C9I98_16940, A0A2T3NQ97)
  a 3-demethylubiquinol + S-adenosyl-L-methionine = a ubiquinol + S-adenosyl-L-homocysteine + H(+) [RHEA:44380]
  a 3-(all-trans-polyprenyl)benzene-1,2-diol + S-adenosyl-L-methionine = a 2-methoxy-6-(all-trans-polyprenyl)phenol + S-adenosyl-L-homocysteine + H(+) [RHEA:31411]
Other members. Genes: ubiF (C9I98_25595, A0A2T3N8S4), ubiK (C9I98_22395, A0A2T3NER4), C9I98_16160 (A0A2T3NQS6), C9I98_16165 (A0A2T3NQT7), ubiU (C9I98_13910, A0A2T3NRP0), ubiT (C9I98_13900, A0A2T3NRS6), ubiV (C9I98_13915, A0A2T3NRU9), ubiJ (C9I98_13520, A0A2T3NSX4), ubiB (C9I98_13515, A0A2T3NSY9), C9I98_13450 (A0A2T3NSZ3)
